One subsystem of EMBL GEMs Arthrospira platensis NIES 39, a genome-scale metabolic model of Arthrospira platensis NIES 39: 5 reactions and 4 genes.
The model file names no subsystems; reactions are grouped by the subsystem or pathway that their identifiers have in BiGG, VMH, KEGG or MetaCyc, so a group may be only a fragment of its pathway.

- L-Malate + NADP+ → CO2 + NADPH + Pyruvate in the cytosol. Malic enzyme (NADP) (EC 1.1.1.40), encoded by WP_014273995.1.
- H2O + Diphosphate → H+ + 2 Phosphate in the cytosol. Inorganic diphosphatase (EC 3.6.1.1), encoded by WP_006618296.1.
- H2O + Inorganic triphosphate → H+ + Phosphate + Diphosphate in the cytosol. Inorganic triphosphatase (EC 3.6.1.25), encoded by WP_006618296.1.
- CO2 + H2O + Phosphoenolpyruvate → H+ + Oxaloacetate + Phosphate in the cytosol. Phosphoenolpyruvate carboxylase (EC 4.1.1.31), encoded by WP_006619283.1.
- ATP + Oxaloacetate → ADP + CO2 + Phosphoenolpyruvate in the cytosol. Phosphoenolpyruvate carboxykinase (EC 4.1.1.49), encoded by WP_014275108.1.

Subsystem: Anaplerotic Reactions